Organism: Lotus japonicus
Source: MapMan bin assignment (PLAZA 5.0)

Genes assigned to this bin (5):
Lj2g0013252, Lj3g0004499, Lj4g0016308, LjContig00272g0005901, LjContig00412g0023796

MapMan bin: Lipid metabolism > lipid degradation > fatty acid degradation > glyoxylate cycle > aconitase
Identifier: 5.7.3.6.2
Parent bin: Lipid metabolism > lipid degradation > fatty acid degradation > glyoxylate cycle
